Pathway: Monobactam biosynthesis - Lactiplantibacillus brownii
KEGG pathway lbs00261
Organism: Lactiplantibacillus brownii (Prokaryotes > Bacteria > Bacilli > Lactiplantibacillus)
The steps and any description are KEGG's general ones. This genome's genes are matched to them by orthology.
Only part of this genome's gene assignments is listed here.
Class: Metabolism > Biosynthesis of other secondary metabolites

## Reactions
  L-Aspartate => 4-Phospho-L-aspartate. ATP + L-Aspartate <=> ADP + 4-Phospho-L-aspartate (R00480, EC 2.7.2.4). Catalysed by aspartate kinase: thrA1 (MH1LPH_07910), thrA2 (MH1LPH_18390).
  Sulfate => Adenylyl sulfate. ATP + Sulfate <=> Diphosphate + Adenylyl sulfate (R00529, EC 2.7.7.4). Catalysed by sulfate adenylyltransferase: sat (MH1LPH_11370).
  Pyruvate + L-Aspartate 4-semialdehyde => (2S,4S)-4-Hydroxy-2,3,4,5-tetrahydrodipicolinate. L-Aspartate 4-semialdehyde + Pyruvate <=> (2S,4S)-4-Hydroxy-2,3,4,5-tetrahydrodipicolinate + H2O (R10147, EC 4.3.3.7). Catalysed by 4-hydroxy-tetrahydrodipicolinate synthase: dapA_1 (MH1LPH_15730), dapA_2 (MH1LPH_20920).
  (2S,4S)-4-Hydroxy-2,3,4,5-tetrahydrodipicolinate => 2,3,4,5-Tetrahydrodipicolinate. 2,3,4,5-Tetrahydrodipicolinate + NAD+ + H2O <=> (2S,4S)-4-Hydroxy-2,3,4,5-tetrahydrodipicolinate + NADH + H+ (R04198, EC 1.17.1.8). Catalysed by 4-hydroxy-tetrahydrodipicolinate reductase: dapB (MH1LPH_14290).
  (2S,4S)-4-Hydroxy-2,3,4,5-tetrahydrodipicolinate => 2,3,4,5-Tetrahydrodipicolinate. 2,3,4,5-Tetrahydrodipicolinate + NADP+ + H2O <=> (2S,4S)-4-Hydroxy-2,3,4,5-tetrahydrodipicolinate + NADPH + H+ (R04199, EC 1.17.1.8). Catalysed by 4-hydroxy-tetrahydrodipicolinate reductase: dapB.

## Other genes on the map
  asd2 (MH1LPH_19670): aspartate-semialdehyde dehydrogenase [K00133; EC 1.2.1.11]
